Thiamine diphosphate biosynthesis in Aurantiacibacter spongiae

Class: Cofactor biosynthesis. Proteins placed by automatic annotation (unreviewed entries).

Sub-pathway: thiamine phosphate from 4-amino-2-methyl-5-diphosphomethylpyrimidine and 4-methyl-5-(2-phosphoethyl)-thiazole
Step 1 of 1: thiamine phosphate synthase (EC 2.5.1.3). Genes: thiE (EG799_01720, A0A3N5DIM6)
  2-[(2R,5Z)-2-carboxy-4-methylthiazol-5(2H)-ylidene]ethyl phosphate + 4-amino-2-methyl-5-(diphosphooxymethyl)pyrimidine + 2 H(+) = thiamine phosphate + CO2 + diphosphate [RHEA:47844]
  2-(2-carboxy-4-methylthiazol-5-yl)ethyl phosphate + 4-amino-2-methyl-5-(diphosphooxymethyl)pyrimidine + 2 H(+) = thiamine phosphate + CO2 + diphosphate [RHEA:47848]
  4-methyl-5-(2-phosphooxyethyl)-thiazole + 4-amino-2-methyl-5-(diphosphooxymethyl)pyrimidine + H(+) = thiamine phosphate + diphosphate [RHEA:22328]

Sub-pathway: thiamine diphosphate from thiamine phosphate
Step 1 of 1: thiamine-phosphate kinase (EC 2.7.4.16). Genes: thiL (EG799_03920, A0A3N5CPF7)
  thiamine phosphate + ATP = thiamine diphosphate + ADP [RHEA:15913]

Not placed at a step:
Member: phosphomethylpyrimidine synthase (EC 4.1.99.17). Genes: thiC (EG799_11585, A0A3N5DBP0)
  5-amino-1-(5-phospho-beta-D-ribosyl)imidazole + S-adenosyl-L-methionine = 4-amino-2-methyl-5-(phosphooxymethyl)pyrimidine + CO + 5'-deoxyadenosine + formate + L-methionine + 3 H(+) [RHEA:24840]
Member: thiazole synthase (EC 2.8.1.10). Genes: thiS (EG799_07200, A0A3N5DQH2)
  [ThiS sulfur-carrier protein]-C-terminal-Gly-aminoethanethioate + 2-iminoacetate + 1-deoxy-D-xylulose 5-phosphate = [ThiS sulfur-carrier protein]-C-terminal Gly-Gly + 2-[(2R,5Z)-2-carboxy-4-methylthiazol-5(2H)-ylidene]ethyl phosphate + 2 H2O + H(+) [RHEA:26297]
Other members. Genes: thiD (EG799_09845, A0A3N5DAY8)
